Organism: Ziziphus jujuba
Source: PlantRegMap
Method: promoter scan with the factor's binding motif, no further support

Genes with the motif in their promoter (374):
LOC107434189, LOC107409956, LOC107407968, LOC107434332, LOC107427322, LOC107430003, LOC107417520, LOC107410156, LOC107414198, LOC107429368, LOC107405457, LOC107406019, LOC107417180, LOC107418307, LOC107417729, LOC107426898, LOC107421001, LOC107413381, LOC107417966, LOC107417531, LOC107411565, LOC107420415, LOC107417981, LOC107428973, LOC107416578,
LOC107432487, LOC107427040, LOC107425988, LOC107424860, LOC107430851, LOC107414475, LOC107433238, LOC107414631, LOC107424463, LOC107426293, LOC107425995, LOC107406009, LOC107434698, LOC107420702, LOC107428445, LOC107425877, LOC107409101, LOC107408442, LOC107418232, LOC107414260, LOC107427033, LOC107422419, LOC107421719, LOC107409179, LOC107417773,
LOC107411806, LOC107406111, LOC107409083, LOC107409663, LOC107418712, LOC107430322, LOC107404686, LOC107411629, LOC107411583, LOC107410530, LOC107408924, LOC107427237, LOC107413320, LOC107420595, LOC107408287, LOC107420846, LOC107404157, LOC107434035, LOC107430022, LOC107423437, LOC107416373, LOC107421798, LOC107430622, LOC107425150, LOC107429920,
LOC107403402, LOC107408800, LOC107420612, LOC107425558, LOC107421195, LOC107435025, LOC107426046, LOC107414220, LOC107404228, LOC107414868, LOC107422752, LOC107424344, LOC107424595, LOC107415682, LOC107424461, LOC107408064, LOC107432215, LOC107433756, LOC107423132, LOC107427227, LOC107423527, LOC107403415, LOC107403331, LOC107419633, LOC107405573,
LOC107421931, LOC107431716, LOC107407965, LOC107412090, LOC107403558, LOC107407509, LOC107417204, LOC107410294, LOC107421764, LOC107423190, LOC107417527, LOC107421480, LOC107405803, LOC107410933, LOC107419483, LOC107408400, LOC107423438, LOC107426686, LOC107403533, LOC107426284, LOC107408412, LOC107425601, LOC107411578, LOC107408884, LOC107414637,
LOC107403441, LOC107426348, LOC107425642, LOC107431936, LOC107429103, LOC107406065, LOC107428800, LOC107427402, LOC107420136, LOC107419762, LOC107433278, LOC107432295, LOC107424368, LOC107422404, LOC107421799, LOC107416043, LOC107417526, LOC107417322, LOC107414539, LOC107426019, LOC107406697, LOC107422305, LOC107433565, LOC107417895, LOC107413482,
LOC107422262, LOC107427303, LOC107417029, LOC107404456, LOC107421426, LOC107431482, LOC107434087, LOC107426094, LOC107426890, LOC107417247, LOC107410635, LOC107419635, LOC107422088, LOC107435984, LOC107406192, LOC107414336, LOC107427224, LOC107423842, LOC107414165, LOC107427325, LOC107417528, LOC107427355, LOC107434546, LOC107411963, LOC107406146,
LOC107418653, LOC107432357, LOC107435295, LOC107408279, LOC107403892, LOC107426058, LOC107434065, LOC107428267, LOC107433304, TRNAT-UGU, LOC107416450, LOC107411469, LOC107435321, LOC107417306, LOC107413606, LOC107411719, LOC107423016, LOC107409228, LOC107412202, LOC107424614, LOC107414914, LOC107422059, LOC107414979, LOC107403886, LOC107405517,
LOC107417263, LOC107404825, LOC107407555, LOC107417934, LOC107419078, LOC107428924, LOC107434285, LOC107433989, LOC107427847, LOC107435310, LOC107435952, LOC107403888, LOC107421263, LOC107424256, LOC107432483, LOC107414820, LOC107427462, LOC107432205, LOC107423439, LOC107415664, LOC107433013, LOC107435858, LOC107414624, LOC107417982, LOC107425958,
LOC107419639, LOC107418681, LOC107412128, LOC107412393, LOC107412146, LOC107430928, LOC107423073, LOC107430736, LOC107421769, LOC107417556, LOC107408563, LOC107403934, LOC107410934, LOC107411299, LOC107403564, LOC107428830, LOC107435740, LOC107422339, LOC107410948, LOC107417997, LOC107433112, LOC107403659, LOC107434994, LOC107409523, LOC107435589,
LOC107413858, LOC107403577, LOC107423913, LOC107416148, LOC107432286, LOC107425475, LOC107433511, LOC107411762, LOC107418617, LOC107404197, LOC107418561, LOC107404158, LOC107420875, LOC107427373, LOC107424526, LOC107408100, LOC107427403, LOC107408816, LOC107415413, LOC107412328, LOC107407141, LOC107435868, LOC107431655, LOC107427008, LOC107411515,
LOC107431215, LOC107429754, LOC107433487, LOC107415299, LOC107430965, LOC107405808, LOC107428828, LOC107432202, LOC107426116, LOC107426171, LOC107403526, LOC107429157, LOC107434315, LOC107423689, LOC107426785, LOC107413289, LOC107426350, LOC107430128, TRNAL-UAA, LOC107421585, LOC107422173, LOC107411335, LOC107413415, LOC107424406, LOC107411423,
LOC107410277, LOC107426427, LOC107413746, LOC107423692, LOC107427953, LOC107422726, LOC107417944, LOC107426705, LOC107426002, LOC107432488, LOC107414189, LOC107407386, LOC107434181, LOC107426308, LOC107414003, LOC107405969, LOC107415757, LOC107426079, LOC107416331, LOC107435055, LOC107410644, LOC107411435, LOC107426510, LOC107432588, LOC107408181,
LOC107420120, LOC107413157, LOC107419012, LOC107422435, LOC107424822, LOC107412595, LOC107434734, LOC107414903, LOC107424141, LOC107417173, LOC107408466, LOC107420909, LOC107415081, LOC107405411, LOC107406570, LOC107416780, LOC107413754, LOC107410873, LOC107430711, TRNAM-CAU, LOC107425039, LOC107422061, LOC107404926, LOC107415368, LOC107409177,
LOC107430852, LOC107408661, LOC107408418, LOC107415087, LOC107426323, LOC107416250, LOC107433468, LOC107422051, LOC107405922, LOC107408670, LOC107420234, LOC107428444, LOC107428352, LOC107424679, LOC107414575, LOC107419555, LOC107427295, LOC107406050, LOC107424572, LOC107425070, LOC107404176, LOC107410224, LOC107428873, LOC107405687

Regulon: LOC107431648 targets
Product: heat stress transcription factor B-3
